Organism: Pyrofollis japonicus YC29, genome GCF_033097485.1 (Crenarchaeota); 36 of 67 orthologous groups of one pathway present.

- MiaB, tRNA A37 methylthiotransferase MiaB (COG0621; EC 2.8.4.3): SBG41_RS06905 (WP_317894823.1, 436 aa)
  N(6)-dimethylallyladenosine(37) in tRNA + (sulfur carrier)-SH + AH2 + 2 S-adenosyl-L-methionine = 2-methylsulfanyl-N(6)-dimethylallyladenosine(37) in tRNA + (sulfur carrier)-H + 5'-deoxyadenosine + L-methionine + A + S-adenosyl-L-homocysteine + 2 H(+)
- TsaC, tRNA A37 threonylcarbamoyladenosine synthetase subunit TsaC/SUA5/YrdC (COG0009; EC 2.7.7.87): SBG41_RS03770 (WP_317896217.1, 211 aa)
  L-threonine + hydrogencarbonate + ATP = L-threonylcarbamoyladenylate + diphosphate + H2O
- TsaD, tRNA A37 threonylcarbamoyltransferase TsaD (COG0533; EC 2.3.1.234): SBG41_RS10065 (WP_317895404.1, 363 aa)
  L-threonylcarbamoyladenylate + adenosine(37) in tRNA = N(6)-L-threonylcarbamoyladenosine(37) in tRNA + AMP + H(+)
- Bud32, tRNA A37 threonylcarbamoyltransferase component Bud32 (COG3642): SBG41_RS00730 (WP_317895628.1, 336 aa), SBG41_RS05380 (WP_317894532.1, 499 aa), SBG41_RS10070 (WP_317895405.1, 222 aa)
- Pcc1, tRNA A37 threonylcarbamoyladenosine modification (KEOPS) complex,  Pcc1 subunit (COG2892): SBG41_RS09275 (WP_317895264.1, 85 aa)
- Trm11, tRNA G10 N-methylase Trm11 (COG1041; EC 2.1.1.214): SBG41_RS00005 (WP_317895486.1, 363 aa)
  guanosine(10) in tRNA + S-adenosyl-L-methionine = N(2)-methylguanosine(10) in tRNA + S-adenosyl-L-homocysteine + H(+)
- QueC, 7-cyano-7-deazaguanine synthase (queuosine biosynthesis) (COG0603; EC 6.3.4.20): SBG41_RS08555 (WP_317895123.1, 285 aa)
  7-carboxy-7-carbaguanine + NH4(+) + 2 ATP = 7-cyano-7-carbaguanine + 2 AMP + 2 diphosphate + 2 H(+)
- QueD, 6-pyruvoyl-tetrahydropterin synthase (COG0720; EC 4.1.2.50): SBG41_RS02240 (WP_317895921.1, 124 aa), SBG41_RS03230 (WP_317896110.1, 115 aa)
  7,8-dihydroneopterin 3'-triphosphate + H2O = 6-carboxy-5,6,7,8-tetrahydropterin + triphosphate + acetaldehyde + 2 H(+)
- QueE, 7-carboxy-7-deazaguanine synthase NrdG/QueE (COG0602; EC:4.3.99.3): SBG41_RS03235 (WP_317896111.1, 240 aa)
  6-carboxy-5,6,7,8-tetrahydropterin + H(+) = 7-carboxy-7-carbaguanine + NH4(+)
- QueFC, NADPH-dependent 7-cyano-7-deazaguanine reductase QueF, C-terminal domain (COG0780; EC 1.7.1.13): SBG41_RS02905 (WP_317896048.1, 112 aa)
  7-aminomethyl-7-carbaguanine + 2 NADP(+) = 7-cyano-7-carbaguanine + 2 NADPH + 3 H(+)
- CCA1, tRNA nucleotidyltransferase (CCA-adding enzyme) (COG1746; EC 2.7.7.72): SBG41_RS07675 (WP_317894962.1, 525 aa)
  a tRNA precursor + 2 CTP + ATP = a tRNA with a 3' CCA end + 3 diphosphate
- Gcd14, tRNA A58 N-methylase Trm61 (COG2519; EC 2.1.1.220): SBG41_RS01290 (WP_317895737.1, 269 aa)
  adenosine(58) in tRNA + S-adenosyl-L-methionine = N(1)-methyladenosine(58) in tRNA + S-adenosyl-L-homocysteine + H(+)
- Pus10, tRNA U54 and U55 pseudouridine synthase Pus10 (COG1258; EC 5.4.99.25): SBG41_RS07495 (WP_317894933.1, 439 aa)
  uridine(55) in tRNA = pseudouridine(55) in tRNA
- SEN2, tRNA splicing endonuclease subunit SEN34 (COG1676; EC 4.6.1.16): SBG41_RS01675 (WP_317895813.1, 182 aa), SBG41_RS07820 (WP_317894989.1, 191 aa)
  pretRNA = a 3'-half-tRNA molecule with a 5'-OH end + a 5'-half-tRNA molecule with a 2',3'-cyclic phosphate end + an intron with a 2',3'-cyclic phosphate and a 5'-hydroxyl terminus
- Tan1, tRNA(Ser,Leu) C12 N-acetylase TAN1, contains THUMP domain (COG1818): SBG41_RS04635 (WP_317896380.1, 192 aa), SBG41_RS10100 (WP_317895411.1, 369 aa)
- Tgt, Queuine/archaeosine tRNA-ribosyltransferase (COG0343; EC 2.4.2.29): SBG41_RS03140 (WP_317896093.1, 347 aa), SBG41_RS09850 (WP_317895366.1, 529 aa)
  7-aminomethyl-7-carbaguanine + guanosine(34) in tRNA = 7-aminomethyl-7-carbaguanosine(34) in tRNA + guanine
- Thg1, tRNA(His) 5'-end guanylyltransferase (COG4021; EC 2.7.7.79): SBG41_RS08550 (WP_317895122.1, 256 aa)
  a 5'-end ribonucleotide-tRNA(His) + GTP + ATP + H2O = a 5'-end phospho-guanosine-ribonucleotide-tRNA(His) + AMP + 2 diphosphate + H(+)
- TiaS, tRNA(Ile2) C34 agmatinyltransferase TiaS (COG1571; EC 6.3.4.22): SBG41_RS07645 (WP_317894957.1, 417 aa)
  cytidine(34) in tRNA(Ile2) + agmatine + ATP + H2O = 2-agmatinylcytidine(34) in tRNA(Ile2) + AMP + 2 phosphate + 2 H(+)
- TilS, tRNA(Ile)-lysidine synthase TilS/MesJ or tRNA-C32 2-thiocytidine synthase TtcA (COG0037; EC 6.3.4.19;EC 2.8.1.-): SBG41_RS08115 (WP_317895043.1, 335 aa), SBG41_RS09060 (WP_317895221.1, 343 aa)
  cytidine(34) in tRNA(Ile2) + L-lysine + ATP = lysidine(34) in tRNA(Ile2) + AMP + diphosphate + H(+)
- TmcA, tRNA(Met) C34 N-acetyltransferase TmcA (COG1444; EC 2.3.1.193): SBG41_RS01685 (WP_317895815.1, 866 aa), SBG41_RS02440 (WP_317895957.1, 721 aa), SBG41_RS09020 (WP_317895213.1, 711 aa)
  cytidine(34) in elongator tRNA(Met) + acetyl-CoA + ATP + H2O = N(4)-acetylcytidine(34) in elongator tRNA(Met) + ADP + phosphate + CoA + H(+)
- Trm4, tRNA-C34 or C48 C5-methylase Trm4/Trm9 (COG0144; EC:2.1.1.229;EC 2.1.1.-): SBG41_RS03045 (WP_317896074.1, 495 aa), SBG41_RS05350 (WP_317894526.1, 432 aa), SBG41_RS06700 (WP_317894785.1, 393 aa), SBG41_RS07130 (WP_317894867.1, 351 aa), SBG41_RS09650 (WP_317895329.1, 422 aa), SBG41_RS09920 (WP_317895378.1, 450 aa), SBG41_RS10290 (WP_317895449.1, 421 aa)
  5-(carboxymethyl)uridine(34) in tRNA + S-adenosyl-L-methionine = 5-(2-methoxy-2-oxoethyl)uridine(34) in tRNA + S-adenosyl-L-homocysteine
- Trm5, tRNA-G37 N-methylase Trm5 (COG2520; EC 2.1.1.228): SBG41_RS06720 (WP_317894789.1, 335 aa), SBG41_RS08140 (WP_317895048.1, 289 aa)
  guanosine(37) in tRNA + S-adenosyl-L-methionine = N(1)-methylguanosine(37) in tRNA + S-adenosyl-L-homocysteine + H(+)
- TrmJ, tRNA-C32,U32 (ribose-2'-O)-methylase TrmJ or a related methyltransferase (COG0565; EC 2.1.1.200): SBG41_RS07465 (WP_317894927.1, 242 aa)
  (1) cytidine(32) in tRNA + S-adenosyl-L-methionine = 2'-O-methylcytidine(32) in tRNA + S-adenosyl-L-homocysteine + H(+). (2) uridine(32) in tRNA + S-adenosyl-L-methionine = 2'-O-methyluridine(32) in tRNA + S-adenosyl-L-homocysteine + H(+)
- Dcm, tRNA-C38 C5-methylase DNMT2/TRDMT1 (COG0270; EC 2.1.1.204): SBG41_RS02350 (WP_317895939.1, 318 aa)
  cytidine(38) in tRNA + S-adenosyl-L-methionine = 5-methylcytidine(38) in tRNA + S-adenosyl-L-homocysteine + H(+)
- TrmL, tRNA(Leu) C34 or U34 (ribose-2'-O)-methylase TrmL, contains SPOUT domain (COG0219; EC 2.1.1.207): SBG41_RS02175 (WP_317895908.1, 150 aa)
  (1) cytidine(34) in tRNA + S-adenosyl-L-methionine = 2'-O-methylcytidine(34) in tRNA + S-adenosyl-L-homocysteine + H(+). (2) 5-carboxymethylaminomethyluridine(34) in tRNA(Leu) + S-adenosyl-L-methionine = 5-carboxymethylaminomethyl-2'-O-methyluridine(34) in tRNA(Leu) + S-adenosyl-L-homocysteine + H(+)
- TrmN6, tRNA1(Val) A37 N6-methylase TrmN6 (COG4123; EC 2.1.1.223): SBG41_RS04590 (WP_317896372.1, 161 aa), SBG41_RS08420 (WP_317895098.1, 204 aa)
  adenosine(37) in tRNA1(Val) + S-adenosyl-L-methionine = N(6)-methyladenosine(37) in tRNA1(Val) + S-adenosyl-L-homocysteine + H(+)
- TrmO, tRNA (Thr-GGU) A37 N6-methylase (COG1720; EC 2.1.1.-): SBG41_RS08840 (WP_317895179.1, 175 aa)
- TrmR, tRNA 5-hydroxyU34 O-methylase TrmR/YrrM (COG4122; EC 2.1.1.-): SBG41_RS02475 (WP_317895964.1, 200 aa)
- TrmY, tRNA pseudouridine-54 N-methylase (COG1901; EC 2.1.1.257): SBG41_RS02595 (WP_317895986.1, 209 aa)
  pseudouridine(54) in tRNA + S-adenosyl-L-methionine = N(1)-methylpseudouridine(54) in tRNA + S-adenosyl-L-homocysteine + H(+)
- Trm1, tRNA-G26 N,N-dimethylase Trm1 (COG1867; EC 2.1.1.216): SBG41_RS09945 (WP_317895383.1, 411 aa)
  guanosine(26) in tRNA + 2 S-adenosyl-L-methionine = N(2)-dimethylguanosine(26) in tRNA + 2 S-adenosyl-L-homocysteine + 2 H(+)
- Trm10, tRNA (A,G)9-N-methylase TRM10 (COG2419; EC 2.1.1.218): SBG41_RS08160 (WP_317895051.1, 369 aa)
  adenosine(9) in tRNA + S-adenosyl-L-methionine = N(1)-methyladenosine(9) in tRNA + S-adenosyl-L-homocysteine + H(+)
- Trm14, tRNA-G6 N2-methylase Trm14 (COG0116; EC 2.1.1.256): SBG41_RS07460 (WP_317894926.1, 349 aa)
  guanosine(6) in tRNA + S-adenosyl-L-methionine = N(2)-methylguanosine(6) in tRNA + S-adenosyl-L-homocysteine + H(+)
- TruB, tRNA-U55 pseudouridine synthase TruB (COG0130; EC 5.4.99.25): SBG41_RS04305 (WP_317896320.1, 362 aa)
  uridine(55) in tRNA = pseudouridine(55) in tRNA
- TruD, tRNA(Glu) U13 pseudouridine synthase TruD (COG0585; EC 5.4.99.27): SBG41_RS06760 (WP_317894796.1, 389 aa)
  uridine(13) in tRNA = pseudouridine(13) in tRNA
- Tyw1, Wyosine [tRNA(Phe)-imidazoG37] synthetase (COG0731; EC 4.1.3.44): SBG41_RS05255 (WP_317894508.1, 381 aa), SBG41_RS10235 (WP_317895438.1, 320 aa), SBG41_RS10340 (WP_317895459.1, 252 aa)
  N(1)-methylguanosine(37) in tRNA(Phe) + pyruvate + S-adenosyl-L-methionine = 4-demethylwyosine(37) in tRNA(Phe) + 5'-deoxyadenosine + L-methionine + CO2 + H2O
- Tyw3, tRNA(Phe) wybutosine-synthesizing methylase Tyw3 (COG1590; EC 2.1.1.282): SBG41_RS02395 (WP_317895948.1, 212 aa), SBG41_RS07725 (WP_317894972.1, 221 aa)
  4-demethyl-7-[(3S)-3-amino-3-carboxypropyl]wyosine(37) in tRNA(Phe) + S-adenosyl-L-methionine = 7-[(3S)-3-amino-3-carboxypropyl]wyosine(37) in tRNA(Phe) + S-adenosyl-L-homocysteine + H(+)
Not found in this genome: DusA (COG0042), MiaA (COG0324), MiaE (COG4445), TsaB (COG1214), TsaE (COG0802), TcdA (COG1179), TrmB (COG0220), TrmD (COG0336), MnmA (COG0482), MnmC (COG4121), MnmE (COG0486), MnmG (COG0445), PcnB (COG0617), QueA (COG0809), QueG (COG1600), Cgi121 (COG1617), SelU (COG2603), SpoU (COG0566), TadA (COG0590), RluF (COG1187), TmcAL (COG1323), Trl1 (COG5324), Trm7 (COG0293), TrmA (COG2265), TrmFO (COG1206), CmoB (COG0500), CmoM (COG2227), TapT (COG1187), TrmK (COG2384), TruA (COG0101),  (COG2117)

Pathway or system: tRNA modification.
